Organism: Candidatus Fonsibacter ubiquis LSUCC0530, genome GCF_002688585.1 (Alphaproteobacteria); 9 of 16 orthologous groups of one pathway present.

- RsmA, 16S rRNA A1518 and A1519 N6-dimethyltransferase RsmA/KsgA/DIM1 (COG0030; EC 2.1.1.182): CR143_RS03655 (WP_099340480.1, 264 aa)
- RsmD, 16S rRNA G966 N2-methylase RsmD (COG0742; EC 2.1.1.171): CR143_RS04705 (WP_099340676.1, 188 aa)
- RsmE, 16S rRNA U1498 N3-methylase RsmE (COG1385; EC 2.1.1.193): CR143_RS04640 (WP_099340666.1, 239 aa)
- RsmG, 16S rRNA G527 N7-methylase RsmG (COG0357; EC 2.1.1.170): CR143_RS06060 (WP_099340929.1, 209 aa)
- RmsH, 16S rRNA C1402 N4-methylase RsmH (COG0275; EC 2.1.1.199): CR143_RS04290 (WP_099340602.1, 340 aa)
- RsmI, 16S rRNA C1402 (ribose-2'-O) methylase RsmI (COG0313; EC 2.1.1.198): CR143_RS06165 (WP_099340950.1, 284 aa)
- RsuA, 16S rRNA U516 or 23S rRNA U2605 pseudouridylate synthase RsuA (COG1187; EC 5.4.99.19): CR143_RS04700 (WP_099340675.1, 246 aa)
- YbeY, 16S rRNA maturation RNase YbeY (COG0319): CR143_RS06225 (WP_204524601.1, 155 aa)
- RlmE, 16S rRNA U1369 methylase RlmE/FtsJ (COG0293): CR143_RS03755 (WP_099340500.1, 212 aa)
Not found in this genome: RsmB (COG0144), RsmC (COG2813), RimM (COG0806), IMP4 (COG2136), Nop10 (COG2260), Tsr3 (COG2042), GAR1 (COG3277)

Pathway or system: 16S rRNA modification.
